A KEGG organism pathway
Organism: Methylomonas sp. LW13 (Prokaryotes > Bacteria > other Gammaproteobacteria > Methylomonas)
Derived from the reference map by orthology, which does not show that the pathway is active here.

Reactions:
- 3-Hydroxyanthranilate => Cinnavalininate. 2 3-Hydroxyanthranilate + 4 Oxygen <=> Cinnavalininate + 2 Superoxide + 2 Hydrogen peroxide + 2 H+ (R02670, EC 1.11.1.21). Catalysed by catalase-peroxidase: katG (U737_16265).
- (Indol-3-yl)acetamide => Indole-3-acetate. (Indol-3-yl)acetamide + H2O <=> Indole-3-acetate + Ammonia (R03096, EC 3.5.1.4). Catalysed by amidase: U737_12670.
- 3-Indoleacetonitrile => Indole-3-acetate. 3-Indoleacetonitrile + 2 H2O <=> Indole-3-acetate + Ammonia (R03093, EC 3.5.5.1). Catalysed by nitrilase: U737_09335.
- 3-Hydroxykynurenamine => 4,8-Dihydroxyquinoline. 3-Hydroxykynurenamine + Oxygen <=> 4,8-Dihydroxyquinoline + Ammonia + Hydrogen peroxide (R04907, EC 1.4.3.4). Catalysed by monoamine oxidase: U737_06805, U737_10445.
- 2-Oxoadipate => Glutaryl-CoA. 2-Oxoadipate + CoA + NAD+ <=> Glutaryl-CoA + CO2 + NADH + H+ (R01933, EC 1.2.1.-). Catalysed by dihydrolipoyl dehydrogenase: lpdA (U737_01210); 2-oxoglutarate dehydrogenase E2 component (dihydrolipoamide succinyltransferase): odhB (U737_09760).
- 5-Hydroxykynurenamine => 4,6-Dihydroxyquinoline. 5-Hydroxykynurenamine + H2O + Oxygen <=> 4,6-Dihydroxyquinoline + Ammonia + Hydrogen peroxide + H2O (R04908, EC 1.4.3.4). Catalysed by monoamine oxidase: U737_06805, U737_10445.
- Serotonin => 5-Hydroxyindoleacetaldehyde. Serotonin + H2O + Oxygen <=> 5-Hydroxyindoleacetaldehyde + Ammonia + Hydrogen peroxide (R02908, EC 1.4.3.4). Catalysed by monoamine oxidase: U737_06805, U737_10445.
- Tryptamine => Indole-3-acetaldehyde. Tryptamine + H2O + Oxygen <=> Indole-3-acetaldehyde + Ammonia + Hydrogen peroxide (R02173, EC 1.4.3.4). Catalysed by monoamine oxidase: U737_06805, U737_10445.

Name of this pathway: Tryptophan metabolism - Methylomonas sp. LW13
KEGG pathway metl00380
Class: Metabolism > Amino acid metabolism
